Methane metabolism - Desulfofustis limnaeus
KEGG pathway dlm00680
Organism: Desulfofustis limnaeus (Prokaryotes > Bacteria > Thermodesulfobacteriota > Desulfofustis)
Projected from a reference pathway through KEGG orthologs, so not all of it need apply to this organism.
Class: Metabolism > Energy metabolism

Methane is metabolized principally by methanotrophs and methanogens in the global carbon cycle. Methanotrophs consume methane as the only source of carbon, while methanogens produce methane as a metabolic byproduct. Methylotrophs, which are microorganisms that can obtain energy for growth by oxidizing one-carbon compounds, such as methanol and methane, are situated between methanotrophs and methanogens. Methanogens can obtain energy for growth by converting a limited number of substrates to methane under anaerobic conditions. Three types of methanogenic pathways are known: CO2 to methane, methanol to methane, and acetate to methane. Methanogens use 2-mercaptoethanesulfonate (CoM; coenzyme M) as the terminal methyl carrier in methanogenesis and have four enzymes for CoM biosynthesis. Coenzyme B-Coenzyme M heterodisulfide reductase (Hdr), requiring for the final reaction steps of methanogenic pathway, is divided into two types: cytoplasmic HdrABC in most methanogens and membrane-bound HdrED in Methanosarcina species. In methanotrophs and methyltrophs methane is oxidized to form formaldehyde, which is at the diverging point for further oxidation to CO2 for energy source and assimilation for biosynthesis. There are three pathways that convert formaldehyde to C2 or C3 compounds: serine pathway, ribulose monophosphate pathway, and xylulose monophosphate pathway. The first two pathways are found in prokaryotes and the third is found in yeast. As a special case of methylotrophs, various amines can be used as carbon sources in trimethylamine metabolism.

Formaldehyde assimilation, serine pathway (module M00346, partly present)
1. Glycine => L-Serine. 5,10-Methylenetetrahydrofolate + Glycine + H2O <=> Tetrahydrofolate + L-Serine (R00945, EC 2.1.2.1). Catalysed by glycine hydroxymethyltransferase: glyA (DPPLL_09650).
2. L-Serine => Hydroxypyruvate. L-Serine + Glyoxylate <=> Hydroxypyruvate + Glycine (R00588, EC 2.6.1.45). Catalysed by alanine-glyoxylate transaminase / serine-glyoxylate transaminase / serine-pyruvate transaminase: DPPLL_22750.
3. Hydroxypyruvate => D-Glycerate. Reaction R01388. No gene is listed for this step.
4. D-Glycerate => 2-Phospho-D-glycerate. D-Glycerate + ATP <=> 2-Phospho-D-glycerate + ADP (R08572, EC 2.7.1.165). Catalysed by glycerate 2-kinase: DPPLL_34000.
5. 2-Phospho-D-glycerate <=> Phosphoenolpyruvate. 2-Phospho-D-glycerate <=> Phosphoenolpyruvate + H2O (R00658, EC 4.2.1.11). Catalysed by enolase 1/2/3: eno_1 (DPPLL_00770), eno_2 (DPPLL_28470).
6. Phosphoenolpyruvate => Oxaloacetate. Reaction R00345. No gene is listed for this step.
7. Oxaloacetate => (S)-Malate. (S)-Malate + NAD+ <=> Oxaloacetate + NADH + H+ (R00342, EC 1.1.1.37). Catalysed by malate dehydrogenase: mdh (DPPLL_24640).
8. (S)-Malate => L-Malyl-CoA. Reaction R01256. No gene is listed for this step.
9. L-Malyl-CoA => Glyoxylate. Reaction R00473. No gene is listed for this step.
10. Glyoxylate => Glycine. Reaction R00588 (DPPLL_22750), as in step 2 of module M00346.

Formaldehyde assimilation, ribulose monophosphate pathway (module M00345, partly present)
1. D-Ribulose 5-phosphate + Formaldehyde => D-arabino-Hex-3-ulose 6-phosphate. Reaction R05338. No gene is listed for this step.
2. D-arabino-Hex-3-ulose 6-phosphate => D-Fructose 6-phosphate. Reaction R05339. No gene is listed for this step.
3. D-Fructose 6-phosphate => D-Fructose 1,6-bisphosphate. ATP + D-Fructose 6-phosphate <=> ADP + D-Fructose 1,6-bisphosphate (R00756, EC 2.7.1.11). Catalysed by ATP-dependent phosphofructokinase / diphosphate-dependent phosphofructokinase: DPPLL_20800, pfk-1 (DPPLL_24470).
4. D-Fructose 1,6-bisphosphate <=> D-Glyceraldehyde 3-phosphate. D-Fructose 1,6-bisphosphate <=> Glycerone phosphate + D-Glyceraldehyde 3-phosphate (R01068, EC 4.1.2.13). Catalysed by fructose-bisphosphate aldolase, class II: DPPLL_18860.

Further reactions
  CO2 => Formylmethanofuran. Formylmethanofuran + 2 Oxidized ferredoxin + H2O <=> Methanofuran + 2 Reduced ferredoxin + CO2 + 2 H+ (R03015, EC 1.2.7.12). Catalysed by formylmethanofuran dehydrogenase subunit E: DPPLL_08550.
  Coenzyme M 7-mercaptoheptanoylthreonine-phosphate heterodisulfide => Coenzyme B + Coenzyme M. Coenzyme B + Coenzyme M + 2 Oxidized ferredoxin <=> Coenzyme M 7-mercaptoheptanoylthreonine-phosphate heterodisulfide + 2 Reduced ferredoxin + 2 H+ (R11931, EC 1.8.7.3). Catalysed by heterodisulfide reductase subunit A2: DPPLL_25420, DPPLL_25460, DPPLL_25530, DPPLL_25800, DPPLL_26330, DPPLL_29010; heterodisulfide reductase subunit B2: DPPLL_25810, hdrB (DPPLL_26230); heterodisulfide reductase subunit C2: DPPLL_25820.
  Coenzyme M 7-mercaptoheptanoylthreonine-phosphate heterodisulfide => Coenzyme B + Coenzyme M. Coenzyme B + Coenzyme M + 2 Coenzyme F420 + 2 Reduced ferredoxin + 2 H+ <=> Coenzyme M 7-mercaptoheptanoylthreonine-phosphate heterodisulfide + 2 Reduced coenzyme F420 + 2 Oxidized ferredoxin (R11928, EC 1.8.98.4). Catalysed by heterodisulfide reductase subunit A2: DPPLL_25420, DPPLL_25460, DPPLL_25530, DPPLL_25800, DPPLL_26330, DPPLL_29010; heterodisulfide reductase subunit B2: DPPLL_25810, hdrB; heterodisulfide reductase subunit C2: DPPLL_25820.
  Coenzyme M 7-mercaptoheptanoylthreonine-phosphate heterodisulfide => Coenzyme B + Coenzyme M. Coenzyme B + Coenzyme M + 2 Reduced ferredoxin + 2 H+ <=> Coenzyme M 7-mercaptoheptanoylthreonine-phosphate heterodisulfide + 2 Oxidized ferredoxin + 2 Hydrogen (R11943, EC 1.8.98.5). Catalysed by heterodisulfide reductase subunit A2: DPPLL_25420, DPPLL_25460, DPPLL_25530, DPPLL_25800, DPPLL_26330, DPPLL_29010; heterodisulfide reductase subunit B2: DPPLL_25810, hdrB; heterodisulfide reductase subunit C2: DPPLL_25820.
  Coenzyme M 7-mercaptoheptanoylthreonine-phosphate heterodisulfide => Coenzyme B + Coenzyme M. Coenzyme B + Coenzyme M + 2 Reduced ferredoxin + 2 CO2 + 2 H+ <=> Coenzyme M 7-mercaptoheptanoylthreonine-phosphate heterodisulfide + 2 Oxidized ferredoxin + 2 Formate (R11944, EC 1.8.98.6). Catalysed by heterodisulfide reductase subunit A2: DPPLL_25420, DPPLL_25460, DPPLL_25530, DPPLL_25800, DPPLL_26330, DPPLL_29010; heterodisulfide reductase subunit B2: DPPLL_25810, hdrB; heterodisulfide reductase subunit C2: DPPLL_25820; formate dehydrogenase (coenzyme F420) alpha subunit: DPPLL_12850, DPPLL_25480.
  Acetyl-CoA => 5-Methyl-5,6,7,8-tetrahydromethanopterin. Acetyl-CoA + 5,6,7,8-Tetrahydromethanopterin <=> CoA + 5-Methyl-5,6,7,8-tetrahydromethanopterin + CO (R09096). Catalysed by acetyl-CoA decarbonylase/synthase, CODH/ACS complex subunit delta: DPPLL_26610; acetyl-CoA decarbonylase/synthase, CODH/ACS complex subunit gamma: DPPLL_26580.
  (2R)-3-Sulfolactate => 3-Sulfopyruvate. (2R)-3-Sulfolactate + NAD+ <=> 3-Sulfopyruvate + NADH + H+ (R07136, EC 1.1.1.37). Catalysed by malate dehydrogenase: mdh.
  D-Fructose 1,6-bisphosphate => D-Fructose 6-phosphate. D-Fructose 1,6-bisphosphate + H2O <=> D-Fructose 6-phosphate + Orthophosphate (R00762, EC 3.1.3.11). Catalysed by fructose-1,6-bisphosphatase III: fbp (DPPLL_18720).
  CO2 <=> CO. CO + H2O + 2 Oxidized ferredoxin <=> CO2 + 2 Reduced ferredoxin + 2 H+ (R07157, EC 1.2.7.4). Catalysed by anaerobic carbon-monoxide dehydrogenase catalytic subunit: cooS_1 (DPPLL_25950), cooS_2 (DPPLL_26600).
  CO => Acetyl-CoA. Acetyl-CoA + Tetrahydrosarcinapterin <=> CoA + 5-Methyl-H4SPT + CO (R10219). Catalysed by acetyl-CoA decarbonylase/synthase, CODH/ACS complex subunit delta: DPPLL_26610; acetyl-CoA decarbonylase/synthase, CODH/ACS complex subunit gamma: DPPLL_26580.
  L-Serine => 5,10-Methylenetetrahydromethanopterin. L-Serine + 5,6,7,8-Tetrahydromethanopterin <=> 5,10-Methylenetetrahydromethanopterin + Glycine + H2O (R09099, EC 2.1.2.1). Catalysed by glycine hydroxymethyltransferase: glyA.
  Formate => CO2. Formate + NAD+ <=> H+ + CO2 + NADH (R00519, EC 1.17.1.9). Catalysed by formate dehydrogenase major subunit: fdhA (DPPLL_23360), DPPLL_33780; formate dehydrogenase iron-sulfur subunit: DPPLL_23370, DPPLL_33770; formate dehydrogenase subunit gamma: fdoI_1 (DPPLL_23380), fdoI_2 (DPPLL_33760).
  Formate => CO2. Formate + Coenzyme F420 <=> CO2 + Reduced coenzyme F420 (R10797, EC 1.17.98.3). Catalysed by formate dehydrogenase (coenzyme F420) alpha subunit: DPPLL_12850, DPPLL_25480.
  Formylmethanofuran => Formate. Formylmethanofuran + H2O <=> Formate + Methanofuran (R08060, EC 1.2.7.12). Catalysed by formylmethanofuran dehydrogenase subunit E: DPPLL_08550.
  Coenzyme F420 => Reduced coenzyme F420. Coenzyme F420 + Hydrogen <=> Reduced coenzyme F420 (R03025, EC 1.12.98.1). Catalysed by coenzyme F420 hydrogenase subunit delta: DPPLL_29050.

Compounds on the reference map, across all species
CO2; Pyruvate; Acetyl-CoA; Acetate; Oxaloacetate; Glycine; Glyoxylate; Formate; L-Serine; Formaldehyde; Phosphoenolpyruvate; L-Tyrosine; D-Fructose 6-phosphate; Tetrahydrofolate; Glycerone phosphate; D-Glyceraldehyde 3-phosphate; Methanol; 5,10-Methylenetetrahydrofolate; (S)-Malate; Hydroxypyruvate; Glycerone; 3-Phospho-D-glycerate; D-Ribulose 5-phosphate; Methylamine; Acetyl phosphate; D-Xylulose 5-phosphate; CO; D-Glycerate; 2-Oxoadipate; D-Fructose 1,6-bisphosphate; Tyramine; Dimethylamine; Trimethylamine; Sulfoacetaldehyde; 2-Phospho-D-glycerate; Methanofuran; Coenzyme F420; Formylmethanofuran; O-Phospho-L-serine; S-Formylglutathione; N-Methyl-L-glutamate; Reduced coenzyme F420; Trimethylamine N-oxide; 5,6,7,8-Tetrahydromethanopterin; 5-Formyl-5,6,7,8-tetrahydromethanopterin; Methane; 3-Phosphonooxypyruvate; Coenzyme M; 2-(Methylthio)ethanesulfonate; 5,10-Methenyltetrahydromethanopterin; L-Malyl-CoA; 5,10-Methylenetetrahydromethanopterin; 5-Methyl-5,6,7,8-tetrahydromethanopterin; Coenzyme B; 5-Amino-6-(1-D-ribitylamino)uracil; Coenzyme M 7-mercaptoheptanoylthreonine-phosphate heterodisulfide; 3-Sulfopyruvate; D-arabino-Hex-3-ulose 6-phosphate; (2R)-O-Phospho-3-sulfolactate; (2R)-3-Sulfolactate; S-(Hydroxymethyl)glutathione; (R)-(Homo)2-citrate; 2-Oxopimelate; 2-Oxosuberate; 7-Oxoheptanoic acid; 7-Mercaptoheptanoic acid; 7-Mercaptoheptanoylthreonine; (-)-threo-Iso(homo)2-citrate; (R)-(Homo)3-citrate; (-)-threo-Iso(homo)3-citrate; 5-Methyl-H4SPT; Tetrahydrosarcinapterin; Coenzyme F420-3; Coenzyme F420-1; Coenzyme F420-0; 7,8-Didemethyl-8-hydroxy-5-deazariboflavin; (2S)-Lactyl-2-diphospho-5'-guanosine; (2S)-2-Phospholactate; cis-(Homo)2-aconitate; cis-(Homo)3-aconitate; gamma-Glutamyltyramine; (5-Formylfuran-3-yl)methyl phosphate; [5-(Aminomethyl)furan-3-yl]methyl phosphate; [5-(Aminomethyl)furan-3-yl]methyl diphosphate; (4-{4-[2-(gamma-L-Glutamylamino)ethyl]phenoxymethyl}furan-2-yl)methanamine; 5-Amino-5-(4-hydroxybenzyl)-6-(D-ribitylimino)-5,6-dihydrouracil; Dehydro coenzyme F420-0; Enolpyruvoyl-2-diphospho-5'-guanosine

Related pathways
  Glycolysis / Gluconeogenesis; Pentose phosphate pathway; Glycine, serine and threonine metabolism; Lysine biosynthesis; Glyoxylate and dicarboxylate metabolism; Other carbon fixation pathways; Riboflavin metabolism; Folate biosynthesis; Nitrogen metabolism; Sulfur metabolism
